Purine and Pyrimidine Biosynthesis in Leptospira alexanderi serovar Manhao 3 str L 60
Subsystem of EMBL GEMs Leptospira alexanderi serovar Manhao 3 str L 60, a genome-scale metabolic model of Leptospira alexanderi serovar Manhao 3 str L 60. It holds 24 reactions and 22 genes.
The model file names no subsystems; reactions are grouped by the subsystem or pathway that their identifiers have in BiGG, VMH, KEGG or MetaCyc, so a group may be only a fragment of its pathway.

reaction | equation | compartment | EC | gene rule | PMID
ADSS: Adenylosuccinate synthase | L-Aspartate + GTP + IMP -> N6-(1,2-Dicarboxyethyl)-AMP + GDP + 2 H+ + Phosphate | cytosol | 6.3.4.4 | WP_010577689.1 | -
ADSL1r: Adenylsuccinate lyase | N6-(1,2-Dicarboxyethyl)-AMP <-> AMP + Fumarate | cytosol | 4.3.2.2 | WP_010578582.1 | -
ADSL2r: Adenylosuccinate lyase | (S)-2-[5-Amino-1-(5-phospho-D-ribosyl)imidazole-4-carboxamido]succinate <-> 5-Amino-1-(5-Phospho-D-ribosyl)imidazole-4-carboxamide + Fumarate | cytosol | 4.3.2.2 | WP_010578582.1 | -
AIRC3: Phosphoribosylaminoimidazole carboxylase (mutase rxn) | 5-amino-1-(5-phospho-D-ribosyl)imidazole-4-carboxylate <-> 5-phosphoribosyl-5-carboxyaminoimidazole | cytosol | 5.4.99.18 | WP_010578477.1 | -
ASPCT: Aspartate carbamoyltransferase | L-Aspartate + Carbamoyl phosphate -> N-Carbamoyl-L-aspartate + H+ + Phosphate | cytosol | 2.1.3.2 | WP_010576780.1 | -
DHORTS: Dihydroorotase | (S)-Dihydroorotate + H2O <-> N-Carbamoyl-L-aspartate + H+ | cytosol | 3.5.2.3 | WP_010576780.1 or WP_010577276.1 | -
CTPS2: CTP synthase (glutamine) | ATP + L-Glutamine + H2O + UTP -> ADP + CTP + L-Glutamate + 2 H+ + Phosphate | cytosol | 6.3.4.2 | WP_010579015.1 | -
DHORD2: Dihydoorotic acid dehydrogenase (quinone8) | (S)-Dihydroorotate + Ubiquinone-8 -> Orotate + Ubiquinol-8 | cytosol | - | WP_020985313.1 | -
ORPT: Orotate phosphoribosyltransferase | Orotidine 5'-phosphate + Diphosphate <-> Orotate + 5-Phospho-alpha-D-ribose 1-diphosphate | cytosol | 2.4.2.10 | WP_010578734.1 | -
GLUPRT: Glutamine phosphoribosyldiphosphate amidotransferase | L-Glutamine + H2O + 5-Phospho-alpha-D-ribose 1-diphosphate -> L-Glutamate + Diphosphate + 5-Phospho-beta-D-ribosylamine | cytosol | 2.4.2.14 | WP_010577612.1 | -
PRAGSr: Phosphoribosylglycinamide synthase | ATP + Glycine + 5-Phospho-beta-D-ribosylamine <-> ADP + N1-(5-Phospho-D-ribosyl)glycinamide + H+ + Phosphate | cytosol | 6.3.4.13 | WP_020984418.1 | -
GARFT: Phosphoribosylglycinamide formyltransferase | 10-Formyltetrahydrofolate + N1-(5-Phospho-D-ribosyl)glycinamide <-> N2-Formyl-N1-(5-phospho-D-ribosyl)glycinamide + H+ + 5,6,7,8-Tetrahydrofolate | cytosol | 2.1.2.2 | WP_010578928.1 or WP_020985285.1 | -
PRFGS: Phosphoribosylformylglycinamidine synthase | ATP + N2-Formyl-N1-(5-phospho-D-ribosyl)glycinamide + L-Glutamine + H2O -> ADP + 2-(Formamido)-N1-(5-phospho-D-ribosyl)acetamidine + L-Glutamate + H+ + Phosphate | cytosol | 6.3.5.3 | WP_010576749.1 | -
PRAIS: Phosphoribosylaminoimidazole synthase | ATP + 2-(Formamido)-N1-(5-phospho-D-ribosyl)acetamidine -> ADP + 5-amino-1-(5-phospho-D-ribosyl)imidazole + 2 H+ + Phosphate | cytosol | 6.3.3.1 | WP_020983300.1 | -
AIRC2: Phosphoribosylaminoimidazole carboxylase | 5-amino-1-(5-phospho-D-ribosyl)imidazole + ATP + Bicarbonate -> 5-phosphoribosyl-5-carboxyaminoimidazole + ADP + H+ + Phosphate | cytosol | 6.3.4.18 | WP_051201227.1 | -
GART: GAR transformylase-T | ATP + Formate + N1-(5-Phospho-D-ribosyl)glycinamide -> ADP + N2-Formyl-N1-(5-phospho-D-ribosyl)glycinamide + H+ + Phosphate | cytosol | 2.1.2.- | WP_020985285.1 | -
DHORD5: Dihydroorotic acid (menaquinone-8) | (S)-Dihydroorotate + Menaquinone 8 -> Menaquinol 8 + Orotate | cytosol | - | WP_020985313.1 | -
DHORDi: Dihydoorotic acid dehydrogenase  irreversible | (S)-Dihydroorotate + O2 -> Hydrogen peroxide + Orotate | cytosol | 1.3.99.11 | WP_020985313.1 | -
IMPC: IMP cyclohydrolase | H2O + IMP <-> 5-Formamido-1-(5-phospho-D-ribosyl)imidazole-4-carboxamide | cytosol | 3.5.4.10 | - | -
IMPD: IMP dehydrogenase | H2O + IMP + Nicotinamide adenine dinucleotide -> H+ + Nicotinamide adenine dinucleotide - reduced + Xanthosine 5'-phosphate | cytosol | 1.1.1.205 | WP_010576118.1 or WP_010577807.1 or WP_010578020.1 | -
GMPS: GMP synthase | ATP + Ammonium + Xanthosine 5'-phosphate -> AMP + GMP + 2 H+ + Diphosphate | cytosol | 6.3.5.2 | WP_010578000.1 or WP_039941540.1 | -
GMPS2: GMP synthase | ATP + L-Glutamine + H2O + Xanthosine 5'-phosphate -> AMP + L-Glutamate + GMP + 2 H+ + Diphosphate | cytosol | 6.3.5.2 | WP_010578000.1 or WP_039941540.1 | -
OMPDC: Orotidine-5'-phosphate decarboxylase | H+ + Orotidine 5'-phosphate -> CO2 + UMP | cytosol | 4.1.1.23 | WP_010579376.1 | -
PRASCSi: Phosphoribosylaminoimidazolesuccinocarboxamide synthase | 5-amino-1-(5-phospho-D-ribosyl)imidazole-4-carboxylate + L-Aspartate + ATP -> (S)-2-[5-Amino-1-(5-phospho-D-ribosyl)imidazole-4-carboxamido]succinate + ADP + H+ + Phosphate | cytosol | 6.3.2.6 | WP_010576748.1 | -

Genes: WP_010578582.1, WP_010577689.1, WP_051201227.1, WP_010578477.1, WP_010576780.1, WP_010579015.1, WP_020985313.1, WP_010577276.1, WP_010578928.1, WP_020985285.1, WP_010577612.1, WP_010578000.1, WP_039941540.1, WP_010576118.1, WP_010577807.1, WP_010578020.1, WP_010579376.1, WP_010578734.1, WP_020984418.1, WP_020983300.1, WP_010576748.1, WP_010576749.1